MapMan bin: Enzyme classification > EC_4 lyases > EC_4.1 carbon-carbon lyase
Species: Spirodela polyrhiza
Database: MapMan bin assignment (MapMan store resource 545)
Identifier: 50.4.1
Parent bin: Enzyme classification > EC_4 lyases

Genes assigned to this bin (1):
- spipo8g0026900
